Pathway: Oxidative phosphorylation - Candidatus Riesia pediculischaeffi
KEGG pathway rped00190
Organism: Candidatus Riesia pediculischaeffi (Prokaryotes > Bacteria > Enterobacteria > Riesia)
Genes are placed on KEGG's reference pathway by orthology. The organism may not use every step.
Only part of this genome's gene assignments is listed here.
Class: Metabolism > Energy metabolism

Reactions:
  Succinate + Quinone => Fumarate + Hydroquinone. Quinone + Succinate <=> Hydroquinone + Fumarate (R02164, EC 1.3.5.1). Catalysed by succinate dehydrogenase flavoprotein subunit: sdhA (AOQ87_01635); succinate dehydrogenase iron-sulfur subunit: sdhB (AOQ87_01630).

Other genes on the map:
  AOQ87_01925: ubiquinol oxidase subunit II [K02297; EC 7.1.1.3]

Modules complete in this genome:
  Succinate dehydrogenase, prokaryotes (M00149)
